Protein lipoylation via endogenous pathway in Chitinophaga niastensis

Class: Protein modification. Proteins placed by automatic annotation (unreviewed entries).

Sub-pathway: protein N(6)-(lipoyl)lysine from octanoyl-[acyl-carrier-protein]
Step 1 of 2: lipoyl(octanoyl) transferase (EC 2.3.1.181). Genes: lipB (CLV51_102509, A0A2P8HN54)
  octanoyl-[ACP] + L-lysyl-[protein] = N(6)-octanoyl-L-lysyl-[protein] + holo-[ACP] + H(+) [RHEA:17665]
Step 2 of 2: lipoyl synthase (EC 2.8.1.8). Genes: lipA (CLV51_103788, A0A2P8HKR7)
  [[Fe-S] cluster scaffold protein carrying a second [4Fe-4S](2+) cluster] + N(6)-octanoyl-L-lysyl-[protein] + 2 oxidized [2Fe-2S]-[ferredoxin] + 2 S-adenosyl-L-methionine + 4 H(+) = [[Fe-S] cluster scaffold protein] + N(6)-[(R)-dihydrolipoyl]-L-lysyl-[protein] + 4 Fe(3+) + 2 hydrogen sulfide + 2 5'-deoxyadenosine + 2 L-methionine + 2 reduced [2Fe-2S]-[ferredoxin] [RHEA:16585]
